A KEGG organism pathway
Organism: Blastomyces gilchristii (Eukaryotes > Fungi > Ascomycetes > Eurotiomycetes)
Projected from a reference pathway through KEGG orthologs, so not all of it need apply to this organism.

## Reaction sequence 1
1. (Glc)2 (GlcNAc)2 (Man)9 (Asn)1 => (Glc)1 (GlcNAc)2 (Man)9 (Asn)1. H2O + G00171 <=> D-Glucose + G00010 (R05980, EC 3.2.1.207). Catalysed by mannosyl-oligosaccharide alpha-1,3-glucosidase: BDBG_01360.
2. (Glc)1 (GlcNAc)2 (Man)9 (Asn)1 => (GlcNAc)2 (Man)9 (Asn)1. H2O + G00010 <=> D-Glucose + G00011 (R05981, EC 3.2.1.207). Catalysed by mannosyl-oligosaccharide alpha-1,3-glucosidase: BDBG_01360.
3. (GlcNAc)2 (Man)9 (Asn)1 => (GlcNAc)2 (Man)8 (Asn)1. H2O + G00011 <=> D-Mannose + G10694 (R06722, EC 3.2.1.209). Catalysed by endoplasmic reticulum Man9GlcNAc2 1,2-alpha-mannosidase: BDBG_01802, BDBG_03796.
4. (GlcNAc)2 (Man)8 (Asn)1 => (GlcNAc)2 (Man)5 (Asn)1. G10694 + 3 H2O <=> G00012 + 3 D-Mannose (R12479, EC 3.2.1.113). Catalysed by mannosyl-oligosaccharide alpha-1,2-mannosidase: BDBG_00359, BDBG_00414, BDBG_02785, BDBG_06460, BDBG_06657.
5. (GlcNAc)2 (Man)5 (Asn)1 => (GlcNAc)2 (Man)9 (Asn)1. GDP-D-mannose + G10694 <=> GDP + G01813 (R08599, EC 2.4.1.232). Catalysed by alpha 1,6-mannosyltransferase: BDBG_01145.

## Further reactions
  (Glc)3 (GlcNAc)2 (Man)9 (PP-Dol)1 + Protein asparagine => Dolichyl diphosphate + (Glc)3 (GlcNAc)2 (Man)9 (Asn)1. Protein asparagine + G00008 <=> Dolichyl diphosphate + G00009 (R05976, EC 2.4.99.18). Catalysed by dolichyl-diphosphooligosaccharide---protein glycosyltransferase: BDBG_04234; dolichyl-diphosphooligosaccharide---protein glycosyltransferase subunit 1 (ribophorin I): BDBG_05445; dolichyl-diphosphooligosaccharide---protein glycosyltransferase subunit 2 (ribophorin II): BDBG_00521; dolichyl-diphosphooligosaccharide---protein glycosyltransferase subunit DAD1/OST2: BDBG_04603; dolichyl-diphosphooligosaccharide---protein glycosyltransferase subunit 3/6: BDBG_09492; dolichyl-diphosphooligosaccharide---protein glycosyltransferase subunit DDOST/WBP1: BDBG_01203.
  UDP-N-acetyl-D-glucosamine + N-Acetyl-D-glucosaminyldiphosphodolichol <=> UDP + N,N'-Chitobiosyldiphosphodolichol (R05970, EC 2.4.1.141). Catalysed by beta-1,4-N-acetylglucosaminyltransferase: BDBG_04902; beta-1,4-N-acetylglucosaminyltransferase: BDBG_02574.
  GDP-D-mannose + N,N'-Chitobiosyldiphosphodolichol <=> GDP + G00003 (R05972, EC 2.4.1.142). Catalysed by beta-1,4-mannosyltransferase: BDBG_05786.
  GDP-D-mannose + G00003 <=> GDP + G00004 (R05973, EC 2.4.1.132). Catalysed by alpha-1,3/alpha-1,6-mannosyltransferase: BDBG_01580.
  G00005 + GDP-D-mannose <=> G10526 + GDP (R06127, EC 2.4.1.131). Catalysed by alpha-1,2-mannosyltransferase: BDBG_02565.
  G10526 + GDP-D-mannose <=> G00006 + GDP (R06128, EC 2.4.1.131). Catalysed by alpha-1,2-mannosyltransferase: BDBG_02565.
  GDP-D-mannose + G00004 <=> GDP + G00005 (R06238, EC 2.4.1.257). Catalysed by alpha-1,3/alpha-1,6-mannosyltransferase: BDBG_01580.
  Dolichyl phosphate D-mannose + G00006 <=> Dolichyl phosphate + G10595 (R06258, EC 2.4.1.258). Catalysed by alpha-1,3-mannosyltransferase: BDBG_07801.
  Dolichyl phosphate D-mannose + G10596 <=> Dolichyl phosphate + G10597 (R06260, EC 2.4.1.260). Catalysed by alpha-1,6-mannosyltransferase: BDBG_16518.
  Dolichyl phosphate D-mannose + G10597 <=> Dolichyl phosphate + G00007 (R06261, EC 2.4.1.261). Catalysed by alpha-1,2-mannosyltransferase: BDBG_03010.

## Interactions and regulation (reference wiring, genes placed by orthology)
  Key: -> activation, -| inhibition, => induced expression, =| repressed expression, --- binding, -+- dissociation, ..> indirect effect, -/- lost interaction, ... state change.
  BDBG_01802 [MAN1B]/BDBG_03796 [MAN1B] is linked to BDBG_00359 [MAN1A_C] group (BDBG_00359 [MAN1A_C], BDBG_00414 [MAN1A_C], BDBG_02785 [MAN1A_C], BDBG_06460 [MAN1A_C], BDBG_06657 [MAN1A_C]) (relation type not given)

## Other genes on the map
  BDBG_06843: mannan polymerase complexes MNN9 subunit [K05529; EC 2.4.1.232]
  BDBG_00029: mannan polymerase II complex MNN10 subunit [K05531; EC 2.4.1.-]
  BDBG_03512: mannan polymerase II complex MNN11 subunit [K05532; EC 2.4.1.-]
  BDBG_00852: mannan polymerase II complex ANP1 subunit [K05533; EC 2.4.1.-]
  BDBG_04700: alpha 1,2-mannosyltransferase [K05535; EC 2.4.1.-]
  BDBG_06091: alpha-1,2-mannosyltransferase [K05535; EC 2.4.1.-]
  BDBG_06445: alpha-1,2-mannosyltransferase [K05535; EC 2.4.1.-]
  BDBG_03333: N-acetyl-beta-glucosaminidase [K12373; EC 3.2.1.52]
  BDBG_06390: beta-N-acetylhexosaminidase [K12373; EC 3.2.1.52]
  BDBG_08853: beta-N-acetylhexosaminidase [K12373; EC 3.2.1.52]

This pathway is Various types of N-glycan biosynthesis - Blastomyces gilchristii.
KEGG pathway bgh00513
Class: Metabolism > Glycan biosynthesis and metabolism

## Modules complete in this genome
  N-glycosylation by oligosaccharyltransferase (M00072)
